Organism: Desulfacinum hydrothermale DSM 13146. Proteins placed by automatic annotation (unreviewed entries).

Sub-pathway: glycine from L-serine
Step 1 of 1: glycine hydroxymethyltransferase (EC 2.1.2.1). Genes: glyA (SAMN02746041_00736, A0A1W1X7A2)
  (6R)-5,10-methylene-5,6,7,8-tetrahydrofolate + glycine + H2O = (6S)-5,6,7,8-tetrahydrofolate + L-serine [RHEA:15481]

Pathway: glycine biosynthesis (amino-acid biosynthesis) in Desulfacinum hydrothermale DSM 13146.
